Organism: Flavobacterium crocinum. Proteins placed by automatic annotation (unreviewed entries).

Sub-pathway: 2-hydroxy-3-oxobutyl phosphate from D-ribulose 5-phosphate
Step 1 of 1: 3,4-dihydroxy-2-butanone-4-phosphate synthase (EC 4.1.99.12). Genes: ribB (HYN56_10945, A0A2S1YKV0), ribB (HYN56_11635, A0A2S1YL87)
  D-ribulose 5-phosphate = (2S)-2-hydroxy-3-oxobutyl phosphate + formate + H(+) [RHEA:18457]

Sub-pathway: 5-amino-6-(D-ribitylamino)uracil from GTP
Step 2 of 4: diaminohydroxyphosphoribosylaminopyrimidine deaminase (EC 3.5.4.26); 5-amino-6-(5-phosphoribosylamino)uracil reductase (EC 1.1.1.193). Genes: ribD (HYN56_24945, A0A2S1YT88)
  2,5-diamino-6-hydroxy-4-(5-phosphoribosylamino)-pyrimidine + H2O + H(+) = 5-amino-6-(5-phospho-D-ribosylamino)uracil + NH4(+) [RHEA:21868]
  5-amino-6-(5-phospho-D-ribitylamino)uracil + NADP(+) = 5-amino-6-(5-phospho-D-ribosylamino)uracil + NADPH + H(+) [RHEA:17845]

Sub-pathway: riboflavin from 2-hydroxy-3-oxobutyl phosphate and 5-amino-6-(D-ribitylamino)uracil
Step 1 of 2: 6,7-dimethyl-8-ribityllumazine synthase (EC 2.5.1.78). Genes: ribH (HYN56_01080, A0A2S1YFP9)
  (2S)-2-hydroxy-3-oxobutyl phosphate + 5-amino-6-(D-ribitylamino)uracil = 6,7-dimethyl-8-(1-D-ribityl)lumazine + phosphate + 2 H2O + H(+) [RHEA:26152]

Pathway: riboflavin biosynthesis (cofactor biosynthesis) in Flavobacterium crocinum.
